Salmonella infection - Sphaerodactylus townsendi (Townsend's least gecko)
KEGG pathway stow05132
Organism: Sphaerodactylus townsendi (Townsend's least gecko) (Eukaryotes > Animals > Reptiles > Squamata)
The steps and any description are KEGG's general ones. This genome's genes are matched to them by orthology.
Class: Human Diseases > Infectious disease: bacterial

Salmonella infection usually presents as a self-limiting gastroenteritis or the more severe typhoid fever and bacteremia. The common disease-causing Salmonella species in human is a single species, Salmonella enterica, which has numerous serovars. Following intestinal colonization Salmonella inject effector proteins into the host cells using a type III secretion system (T3SS), T3SS1. Then a small group of effector proteins induce rearrangement of the actin cytoskeleton resulting in membrane ruffles and rapid internalization of the bacteria.The T3SS2 is responsible for translocating effector proteins that direct Salmonella-containing vacuole (SCV) maturation. The majority of the bacteria are known to survive and replicate in SCV.

Interactions and regulation (reference wiring, genes placed by orthology)
  RAB5A/RAB5B/RAB5C binds PIK3C3.
  RAB7A/RAB7B binds RILP.
  RILP binds the complex of DYNC1H1 group (DYNC1H1, DYNC2H1, DYNC1I1, DYNC1I2, DYNC1LI1, DYNC1LI2, DYNC2LI1, DYNLL2, DYNLL1, DYNLRB2, DYNLRB1, DYNLT1, DYNLT3, 125424949 [DYNLL]) + DCTN1 group (DCTN1, DCTN2, DCTN3, DCTN4, DCTN5, DCTN6, ACTR1B, ACTR1A, ACTR10).
  The complex of DYNC1H1 group + DCTN1 group binds the complex of 125428396 [TUBA] group (125428396 [TUBA], 125434789 [TUBA], 125434843 [TUBA], 125429193 [TUBA], 125435125 [TUBA], 125437792 [TUBA], 125433042 [TUBA], 125427490 [TUBA], 125427491 [TUBA]) + TUBB1 group (TUBB1, TUBB4A, TUBB, TUBB4B, TUBB6, 125438835 [TUBB]).
  RAB7A/RAB7B binds FYCO1/RUFY4.
  FYCO1/RUFY4 binds KIF5A group (KIF5A, KIF5B, KIF5C, KLC3, KLC4, KLC1, 125441137 [KLC]).
  KIF5A group binds the complex of 125428396 [TUBA] group + TUBB1 group.
  ARL8B/ARL8A binds PLEKHM2.
  PLEKHM2 activates KIF5A group.
  The complex of EXOC7 + EXOC2 + EXOC5 binds 125435287 [EXOC4]/125435288 [EXOC4].
  PLEKHM2 inhibits RAB9A/RAB9B.
  RAB9A/RAB9B indirectly activates M6PR.
  RAB9A/RAB9B binds GCC2.
  GCC2 binds STX10.
  PFN3 group (PFN3, PFN4, PFN1, PFN2) indirectly activates ACTG1 group (ACTG1, ACTB, 125424584 [ACTB_G1], 125432758 [ACTB_G1]).
  125428004 [FLNA] indirectly activates ACTG1 group.
  The complex of 125426607 [ANXA2]/125438430 [ANXA2] + S100A10 binds AHNAK/125426852 [AHNAK].
  AHNAK/125426852 [AHNAK] binds ACTG1 group.
  RALA activates the complex of EXOC2 + 125435287 [EXOC4]/125435288 [EXOC4] + EXOC5.
  ARHGEF26 activates RHOG/125442978 [RHOG].
  RHOG/125442978 [RHOG] activates ELMO1/ELMO2.
  CDC42 indirectly activates NOD1 and PAK3.
  PAK3 activates MYO6 and RAF1 by phosphorylation.
  MYO6 indirectly activates PIK3CD group (PIK3CD, PIK3CB, PIK3CA, PIK3CG, PIK3C2A, PIK3C2B, 125444496 [PIK3CA_B_D]).
  PIK3CD group is linked to CYTH4 group (CYTH4, CYTH1, CYTH3, CYTH2) via Phosphatidylinositol-3,4,5-trisphosphate.
  PIK3CD group is linked to SNX9/SNX33/SNX18 via 1-Phosphatidyl-1D-myo-inositol 3,4-bisphosphate.
  SNX9/SNX33/SNX18 indirectly activates WASL and DNM2.
  CYTH4 group activates 125427093 [ARF6].
  125427093 [ARF6] activates ARF1.
  ARF1 activates the complex of WASF3/125442525 [WASF3] + ABI1 + BRK1 + NCKAP1L/NCKAP1 + CYFIP2/CYFIP1.
  The complex of WASF3/125442525 [WASF3] + ABI1 + BRK1 + NCKAP1L/NCKAP1 + CYFIP2/CYFIP1 activates ACTR2 group (ACTR2, ACTR3B, ACTR3, ARPC5L, ARPC5, ARPC4, ARPC3, ARPC1A, ARPC1B, ARPC2, 125443377 [ACTR2]).
  ACTR2 group activates ACTG1 group.
  RAF1 activates MAP2K2 by phosphorylation.
  MAP2K2 activates MAPK3 by phosphorylation.
  MAPK3 activates FOS/JUN.
  FOS/JUN induces expression of 125427739 [TNF], 125441435 [IL1B], IL6 and 125439758 [IL8]/125440532 [IL8]/125444026 [IL8].
  NOD1 activates RIPK2/125443257 [RIPK2].
  RIPK2/125443257 [RIPK2] indirectly activates the complex of NFKB1 + RELA.
  The complex of NFKB1 + RELA induces expression of 125427739 [TNF], 125441435 [IL1B], IL6 and 125439758 [IL8]/125440532 [IL8]/125444026 [IL8].
  RHOA/125429442 [RHOA] activates ROCK2.
  RHOA/125429442 [RHOA] indirectly activates NOD1.
  ROCK2 activates FHOD1 and MYL5 group (MYL5, MYL7, MYL9, MYL10, MYL11, 125438809 [MYL12]) by phosphorylation.
  RAC1 indirectly activates NOD1 and PAK3.
  RAC1 activates the complex of WASF3/125442525 [WASF3] + ABI1 + BRK1 + NCKAP1L/NCKAP1 + CYFIP2/CYFIP1.
  HSP90AB1 group (HSP90AB1, HSP90B1, 125426750 [HSP90A], 125426751 [HSP90A]) activates RIPK2/125443257 [RIPK2].
  CSE1L activates KPNA1/KPNA3/KPNA4.
  KPNA1/KPNA3/KPNA4 activates the complex of NFKB1 + RELA.
  PKN1 indirectly inhibits the complex of NFKB1 + RELA.
  The complex of LY96 + TLR4 activates the complex of MYD88 + TIRAP.
  The complex of MYD88 + TIRAP activates IRAK4.
  IRAK4 activates 125434925 [TRAF6].
  125434925 [TRAF6] activates the complex of MAP3K7 + TAB1/TAB2/TAB3.
  The complex of MAP3K7 + TAB1/TAB2/TAB3 activates the complex of IKBKB + CHUK + IKBKG, MAP2K3/MAP2K6 and MAP2K4/MAP2K7 by phosphorylation.
  The complex of IKBKB + CHUK + IKBKG phosphorylates NFKBIA and RPS3.
  NFKBIA dissociates from the complex of NFKB1 + RELA.
  RPS3 activates the complex of NFKB1 + RELA.
  MAP2K4/MAP2K7 activates MAPK8/125440222 [JNK]/125427657 [JNK] by phosphorylation.
  MAPK8/125440222 [JNK]/125427657 [JNK] activates FOS/JUN by phosphorylation.
  MAP2K3/MAP2K6 activates MAPK3 and MAPK11/MAPK14/MAPK13 by phosphorylation.
  MAPK11/MAPK14/MAPK13 activates FOS/JUN.
  The complex of TLR2/125439146 [TLR2] + 125439787 [TLR6]/125439788 [TLR6] activates the complex of MYD88 + TIRAP.
  The complex of MYD88 + TIRAP activates IRAK4.
  The complex of SKP1 + FBXO22 activates NFKBIA by ubiquitination.
  TLR5/125437064 [TLR5] activates MYD88.
  MYD88 activates IRAK4.
  HRAS activates RAF1.
  CTNNB1/125433134 [CTNNB1] activates TCF7 group (TCF7, TCF7L1, TCF7L2, LEF1).
  TCF7 group induces expression of MYC.
  125427739 [TNF] activates TNFRSF1A.
  TNFRSF1A activates the complex of TRADD + TRAF2/125427740 [TRAF2] + RIPK1 + BIRC2.
  The complex of TRADD + TRAF2/125427740 [TRAF2] + RIPK1 + BIRC2 activates the complex of MAP3K7 + TAB1/TAB2/TAB3 and FADD.
  The complex of TRADD + TRAF2/125427740 [TRAF2] + RIPK1 + BIRC2 activates RIPK3 by phosphorylation.
  RIPK3 activates MLKL by phosphorylation.
  GAPDH activates the complex of TRADD + TRAF2/125427740 [TRAF2] + RIPK1 + BIRC2.
  RHOB/RHOH indirectly activates AKT3/AKT1.
  AKT3/AKT1 indirectly inhibits CASP3.
  125434925 [TRAF6] indirectly inhibits BCL2.
  125434925 [TRAF6] indirectly activates BAX/BAK1.
  BAX/BAK1 indirectly activates 125441153 [CYC]/125426819 [CYC].
  TNFSF10 activates 125441986 [TNFRSF10A_B].
  125441986 [TNFRSF10A_B] activates FADD.
  AKT3/AKT1 indirectly inhibits the complex of PYCARD + 125446049 [CASP1].
  The complex of PYCARD + 125446049 [CASP1] indirectly activates 125446049 [CASP1].
  125446049 [CASP1] activates 125441657 [IL18] and 125441435 [IL1B].
  RAC1 indirectly activates 125446049 [CASP1].
  125446049 [CASP1] indirectly activates 125446049 [CASP1].

Genes
  PODXL (125435290): podocalyxin [K06817]
  PTPRC (125432409): receptor-type tyrosine-protein phosphatase C [K06478; EC 3.1.3.48]
  RAB5A (125440796): ras-related protein Rab-5A [K07887]
  RAB5B (125428319): ras-related protein Rab-5B [K07888]
  RAB5C (125445077): ras-related protein Rab-5C [K07889]
  PIK3C3 (125436809): phosphatidylinositol 3-kinase catalytic subunit type 3 [K00914; EC 2.7.1.137]
  RAB7A (125429032): ras-related protein Rab-7a [K07897; EC 3.6.5.2]
  RAB7B (125432383): ras-related protein Rab-7b [K07898]
  VPS11 (125441635): vacuolar protein sorting-associated protein 11 homolog [K20179]
  VPS16 (125440379): LOW QUALITY PROTEIN: vacuolar protein sorting-associated protein 16 homolog [K20180]
  VPS18 (125427165): vacuolar protein sorting-associated protein 18 homolog [K20181]
  VPS33A (125442786): vacuolar protein sorting-associated protein 33A [K20182]
  VPS39 (125426548): vam6/Vps39-like protein isoform X1 [K20183]
  VPS41 (125441109): vacuolar protein sorting-associated protein 41 homolog [K20184]
  RILP (125445768): rab-interacting lysosomal protein isoform X1 [K13883]
  DYNC1H1 (125426380): LOW QUALITY PROTEIN: cytoplasmic dynein 1 heavy chain 1 [K10413]
  DYNC2H1 (125431110): LOW QUALITY PROTEIN: cytoplasmic dynein 2 heavy chain 1 [K10414]
  DYNC1I1 (125440853): cytoplasmic dynein 1 intermediate chain 1 isoform X1 [K10415]
  DYNC1I2 (125426177): cytoplasmic dynein 1 intermediate chain 2 isoform X1 [K10415]
  DYNC1LI1 (125440806): cytoplasmic dynein 1 light intermediate chain 1 [K10416]
  DYNC1LI2 (125443508): cytoplasmic dynein 1 light intermediate chain 2 [K10416]
  DYNC2LI1 (125425400): cytoplasmic dynein 2 light intermediate chain 1 [K10417]
  DYNLL2 (125445810): dynein light chain 2, cytoplasmic [K10418]
  125424949: dynein light chain 1, cytoplasmic [K10418]
  DYNLL1 (125442715): dynein light chain 1, cytoplasmic [K10418]
  DYNLRB2 (125443744): dynein light chain roadblock-type 2 [K10419]
  DYNLRB1 (125433779): dynein light chain roadblock-type 1 [K10419]
  DYNLT1 (125428256): dynein light chain Tctex-type 1 [K10420]
  DYNLT3 (125431720): dynein light chain Tctex-type 3 isoform X1 [K10420]
  DCTN1 (125440387): dynactin subunit 1 isoform X1 [K04648]
  DCTN2 (125428052): dynactin subunit 2 [K10424]
  DCTN3 (125437213): dynactin subunit 3 [K10425]
  DCTN4 (125429694): dynactin subunit 4 isoform X1 [K10426]
  DCTN5 (125431184): dynactin subunit 5 isoform X1 [K10427]
  DCTN6 (125437262): dynactin subunit 6 [K10428]
  ACTR1B (125441737): beta-centractin [K16575]
  ACTR1A (125438241): alpha-centractin [K16575]
  ACTR10 (125427533): actin-related protein 10 [K16576]
  125428396: tubulin alpha-1C chain [K07374]
  125434789: tubulin alpha-8 chain [K07374]
  125434843: tubulin alpha-3 chain [K07374]
  125429193: tubulin alpha-1A chain-like [K07374]
  125435125: tubulin alpha-3 chain-like [K07374]
  125437792: tubulin alpha-3 chain isoform X1 [K07374]
  125433042: tubulin alpha-8 chain [K07374]
  125427490: tubulin alpha-1D chain [K07374]
  125427491: tubulin alpha-4A chain isoform X1 [K07374]
  TUBB1 (125433987): tubulin beta-1 chain [K07375]
  TUBB4A (125428384): tubulin beta-4A chain [K07375]
  TUBB (125429081): LOW QUALITY PROTEIN: tubulin beta chain [K07375]
  TUBB4B (125441587): tubulin beta-4B chain [K07375]
  125438835: tubulin beta-2 chain [K07375]
  TUBB6 (125439300): tubulin beta-6 chain [K07375]
  FYCO1 (125440950): FYVE and coiled-coil domain-containing protein 1 [K21954]
  RUFY4 (125425780): RUN and FYVE domain-containing protein 4 isoform X1 [K21954]
  ARL8B (125429154): ADP-ribosylation factor-like protein 8B isoform X1 [K07955]
  ARL8A (125432986): ADP-ribosylation factor-like protein 8A [K07955]
  PLEKHM2 (125445696): pleckstrin homology domain-containing family M member 2 isoform X1 [K15348]
  KIF5A (125428500): LOW QUALITY PROTEIN: kinesin heavy chain [K10396; EC 5.6.1.3]
  KIF5B (125440765): kinesin-1 heavy chain [K10396; EC 5.6.1.3]
  KIF5C (125425988): LOW QUALITY PROTEIN: kinesin heavy chain [K10396; EC 5.6.1.3]
  KLC3 (125434231): kinesin light chain 3 isoform X1 [K10407]
  125441137: LOW QUALITY PROTEIN: kinesin light chain 2-like [K10407]
  KLC4 (125425019): kinesin light chain 4 isoform X1 [K10407]
  KLC1 (125426807): kinesin light chain 1 isoform X1 [K10407]
  ACBD3 (125438645): Golgi resident protein GCP60 [K23935]
  RHOA (125429059): transforming protein RhoA [K04513]
  125429442: transforming protein RhoA-like [K04513]
  M6PR (125436764): cation-dependent mannose-6-phosphate receptor [K10089]
  RAB9A (125431182): ras-related protein Rab-9A isoform X1 [K07899]
  RAB9B (125442402): ras-related protein Rab-9B [K07900]
  GCC2 (125431063): GRIP and coiled-coil domain-containing protein 2 isoform X1 [K20282]
  STX10 (125429822): syntaxin-10 [K23937]
  PFN3 (125434029): profilin-3 [K05759]
  PFN4 (125445820): profilin-4 [K05759]
  PFN1 (125436046): profilin-1 [K05759]
  PFN2 (125437482): profilin-2 isoform X1 [K05759]
  125428004: LOW QUALITY PROTEIN: filamin-A-like [K04437]
  EXOC7 (125427850): exocyst complex component 7 [K07195]
  EXOC5 (125426412): exocyst complex component 5 [K19984]
  125435287: exocyst complex component 4-like [K06111]
  125435288: exocyst complex component 4-like [K06111]
  EXOC2 (125439252): exocyst complex component 2 [K17637]
  RALA (125440934): ras-related protein Ral-A [K07834]
  ACTG1 (125429156): actin, cytoplasmic 2 [K05692]
  125424584: actin, clone 302-like [K05692]
  ACTB (125431726): actin, cytoplasmic 1 [K05692]
  125432758: actin-like [K05692]
  S100A10 (125445983): protein S100-A10 [K17274]
  125426607: LOW QUALITY PROTEIN: annexin A2-like [K17092]
  125438430: LOW QUALITY PROTEIN: annexin A2-like [K17092]
  AHNAK (125441894): LOW QUALITY PROTEIN: neuroblast differentiation-associated protein AHNAK [K23934]
  125426852: protein AHNAK2-like isoform X1 [K23934]
  RHOJ (125426399): rho-related GTP-binding protein RhoJ [K07864]
  ARHGEF26 (125438256): rho guanine nucleotide exchange factor 26 [K13744]
  125442978: rho-related GTP-binding protein RhoG-like [K07863]
  RHOG (125432091): rho-related GTP-binding protein RhoG [K07863]
  ELMO1 (125440683): engulfment and cell motility protein 1 isoform X1 [K12366]
  ELMO2 (125433546): engulfment and cell motility protein 2 isoform X1 [K18985]
  ROCK2 (125433814): rho-associated protein kinase 2 [K17388; EC 2.7.11.39]
  MYL5 (125436573): myosin light chain 5 [K12753]
  MYL7 (125441896): myosin regulatory light chain 2, atrial isoform [K12754]
  MYL9 (125433639): myosin regulatory light polypeptide 9 [K12755]
  MYL10 (125445758): myosin regulatory light chain 10 isoform X1 [K12756]
  125438809: myosin regulatory light chain 2, smooth muscle minor isoform isoform X1 [K12757]
  MYL11 (125444872): myosin regulatory light chain 2, skeletal muscle isoform isoform X1 [K12758]
  FHOD1 (125443666): FH1/FH2 domain-containing protein 1 isoform X1 [K23938]
  CDC42 (125445651): cell division control protein 42 homolog isoform X1 [K04393]
  RAC1 (125430903): ras-related C3 botulinum toxin substrate 1 [K04392]
  NCKAP1L (125428009): nck-associated protein 1-like [K05750]
  NCKAP1 (125426999): nck-associated protein 1 isoform X1 [K05750]
  CYFIP2 (125428218): cytoplasmic FMR1-interacting protein 2 [K05749]
  CYFIP1 (125430616): cytoplasmic FMR1-interacting protein 1 [K05749]
  ABI1 (125440896): abl interactor 1 isoform X1 [K23649]
  BRK1 (125430128): protein BRICK1 [K05752]
  125442525: wiskott-Aldrich syndrome protein family member 3-like isoform X1 [K06083]
  WASF3 (125431114): wiskott-Aldrich syndrome protein family member 3 isoform X1 [K06083]
  ACTR2 (125435357): actin-related protein 2 [K17260]
  125443377: actin-related protein 2-B-like [K17260]
  ACTR3B (125441145): actin-related protein 3B isoform X1 [K18584]
  ACTR3 (125426088): actin-related protein 3 [K18584]
  ARPC1A (125430835): actin-related protein 2/3 complex subunit 1A [K05757]
  ARPC1B (125430836): actin-related protein 2/3 complex subunit 1B [K05757]
  ARPC2 (125426631): actin-related protein 2/3 complex subunit 2 [K05758]
  ARPC3 (125442499): actin-related protein 2/3 complex subunit 3 [K05756]
  ARPC4 (125428484): actin-related protein 2/3 complex subunit 4 [K05755]
  ARPC5L (125441908): actin-related protein 2/3 complex subunit 5-like protein [K05754]
  ARPC5 (125425045): actin-related protein 2/3 complex subunit 5 [K05754]
  PAK3 (125442923): LOW QUALITY PROTEIN: serine/threonine-protein kinase PAK 3 [K05733; EC 2.7.11.1]
  MYO6 (125432173): unconventional myosin-VI isoform X1 [K10358]
  PIK3CD (125445925): LOW QUALITY PROTEIN: phosphatidylinositol 4,5-bisphosphate 3-kinase catalytic subunit delta isoform [K00922; EC 2.7.1.153]
  PIK3CB (125437957): phosphatidylinositol 4,5-bisphosphate 3-kinase catalytic subunit beta isoform [K00922; EC 2.7.1.153]
  PIK3CA (125438330): LOW QUALITY PROTEIN: phosphatidylinositol 4,5-bisphosphate 3-kinase catalytic subunit alpha isoform [K00922; EC 2.7.1.153]
  125444496: phosphatidylinositol 4,5-bisphosphate 3-kinase catalytic subunit alpha isoform-like isoform X1 [K00922; EC 2.7.1.153]
  PIK3CG (125434578): phosphatidylinositol 4,5-bisphosphate 3-kinase catalytic subunit gamma isoform isoform X1 [K21289; EC 2.7.1.153]
  PIK3C2A (125425984): phosphatidylinositol 4-phosphate 3-kinase C2 domain-containing subunit alpha [K00923; EC 2.7.1.154]
  PIK3C2B (125432703): phosphatidylinositol 4-phosphate 3-kinase C2 domain-containing subunit beta [K00923; EC 2.7.1.154]
  CYTH4 (125434119): cytohesin-4 isoform X1 [K18441]
  CYTH1 (125428956): cytohesin-1 isoform X1 [K18441]
  CYTH3 (125431075): cytohesin-3 [K18441]
  CYTH2 (125444480): cytohesin-2 isoform X1 [K18441]
  125427093: ADP-ribosylation factor 6 [K07941]
  ARF1 (125440917): ADP-ribosylation factor 1 [K07937]
  SNX9 (125428302): sorting nexin-9 isoform X1 [K17923]
  SNX33 (125424454): sorting nexin-33 isoform X1 [K17923]
  SNX18 (125436858): sorting nexin-18 isoform X1 [K17923]
  WASL (125434676): neural Wiskott-Aldrich syndrome protein isoform X1 [K23612]
  DNM2 (125436871): dynamin-2 isoform X1 [K23484; EC 3.6.5.5]
  125439787: LOW QUALITY PROTEIN: toll-like receptor 6 [K10169]
  125439788: toll-like receptor 6 [K10169]
  TLR2 (125439571): toll-like receptor 2 [K10159]
  125439146: toll-like receptor 1 [K10159]
  TIRAP (125441715): toll/interleukin-1 receptor domain-containing adapter protein [K05403]
  MYD88 (125425446): LOW QUALITY PROTEIN: myeloid differentiation primary response protein MyD88 [K04729]
  TLR4 (125441539): toll-like receptor 4 [K10160]
  LY96 (125438785): lymphocyte antigen 96 [K05400]
  TLR5 (125436322): toll-like receptor 5 [K10168]
  125437064: toll-like receptor 5 [K10168]
  IRAK4 (125435860): interleukin-1 receptor-associated kinase 4 isoform X1 [K04733; EC 2.7.11.1]
  125434925: TNF receptor-associated factor 6-like [K03175; EC 2.3.2.27]
  MAP3K7 (125431457): mitogen-activated protein kinase kinase kinase 7 isoform X1 [K04427; EC 2.7.11.25]
  TAB1 (125435645): TGF-beta-activated kinase 1 and MAP3K7-binding protein 1 [K04403]
  TAB2 (125428599): TGF-beta-activated kinase 1 and MAP3K7-binding protein 2 isoform X1 [K04404]
  TAB3 (125431633): TGF-beta-activated kinase 1 and MAP3K7-binding protein 3 isoform X1 [K12793]
  IKBKG (125425434): NF-kappa-B essential modulator [K07210]
  CHUK (125437877): inhibitor of nuclear factor kappa-B kinase subunit alpha [K04467; EC 2.7.11.10]
  IKBKB (125441474): inhibitor of nuclear factor kappa-B kinase subunit beta isoform X1 [K07209; EC 2.7.11.10]
  NFKBIA (125427472): NF-kappa-B inhibitor alpha [K04734]
  NFKB1 (125439890): nuclear factor NF-kappa-B p105 subunit [K02580]
  RELA (125443366): transcription factor p65 [K04735]
  NOD1 (125441266): nucleotide-binding oligomerization domain-containing protein 1 [K08727]
  HSP90AB1 (125425582): heat shock protein HSP 90-beta [K04079]
  125426750: heat shock protein HSP 90-alpha [K04079]
  125426751: heat shock protein HSP 90-alpha-like [K04079]
  HSP90B1 (125434733): endoplasmin isoform X1 [K09487]
  125443257: receptor-interacting serine/threonine-protein kinase 2-like [K08846; EC 2.7.11.1]
  RIPK2 (125439533): receptor-interacting serine/threonine-protein kinase 2 isoform X1 [K08846; EC 2.7.11.1]
  CSE1L (125433181): exportin-2 isoform X1 [K18423]
  KPNA1 (125436356): importin subunit alpha-5 [K23940]
  KPNA3 (125435841): importin subunit alpha-4 [K23583]
  KPNA4 (125437620): importin subunit alpha-3 [K23583]
  RPS3 (125431211): 40S ribosomal protein S3 [K02985]
  HRAS (125426937): GTPase HRas [K02833]
  RAF1 (125429531): RAF proto-oncogene serine/threonine-protein kinase isoform X1 [K04366; EC 2.7.11.1]
  MAP2K2 (125432678): dual specificity mitogen-activated protein kinase kinase 2 [K04369; EC 2.7.12.2]
  MAPK3 (125444669): mitogen-activated protein kinase 3 [K04371; EC 2.7.11.24]
  MAP2K3 (125431737): dual specificity mitogen-activated protein kinase kinase 3 isoform X1 [K04432; EC 2.7.12.2]
  MAP2K6 (125428190): dual specificity mitogen-activated protein kinase kinase 6 [K04433; EC 2.7.12.2]
  MAPK11 (125434206): mitogen-activated protein kinase 11 isoform X1 [K04441; EC 2.7.11.24]
  MAPK14 (125433598): mitogen-activated protein kinase 14 isoform X1 [K04441; EC 2.7.11.24]
  MAPK13 (125433664): mitogen-activated protein kinase 13 isoform X1 [K04441; EC 2.7.11.24]
  MAP2K4 (125428363): LOW QUALITY PROTEIN: dual specificity mitogen-activated protein kinase kinase 4 [K04430; EC 2.7.12.2]
  MAP2K7 (125428306): dual specificity mitogen-activated protein kinase kinase 7 isoform X1 [K04431; EC 2.7.12.2]
  125440222: mitogen-activated protein kinase 10 isoform X1 [K04440; EC 2.7.11.24]
  MAPK8 (125437878): mitogen-activated protein kinase 8 isoform X1 [K04440; EC 2.7.11.24]
  125427657: mitogen-activated protein kinase 9 isoform X1 [K04440; EC 2.7.11.24]
  FOS (125427132): protein c-Fos [K04379]
  JUN (125433193): transcription factor Jun [K04448]
  125427739: tumor necrosis factor-like [K03156]
  125441435: interleukin-1 beta-like [K04519]
  IL6 (125440811): interleukin-6 [K05405]
  125439758: growth-regulated alpha protein-like [K10030]
  125440532: interleukin-8-like [K10030]
  125444026: C-X-C motif chemokine 3-like [K10030]
  CTNNB1 (125441293): catenin beta-1 [K02105]
  125433134: catenin beta-1-like isoform X1 [K02105]
  TCF7 (125429787): transcription factor 7 isoform X1 [K02620]
  TCF7L1 (125441754): transcription factor 7-like 1 isoform X1 [K04490]
  TCF7L2 (125437427): transcription factor 7-like 2 isoform X1 [K04491]
  LEF1 (125439978): lymphoid enhancer-binding factor 1 isoform X1 [K04492]
  MYC (125439325): myc proto-oncogene protein [K04377]
  PKN1 (125429042): serine/threonine-protein kinase N1 isoform X1 [K06071; EC 2.7.11.13]
  FBXO22 (125424718): F-box only protein 22 [K10302]
  SKP1 (125428417): S-phase kinase-associated protein 1 [K03094]
  TNFRSF1A (125437205): tumor necrosis factor receptor superfamily member 1A [K03158]
  TRAF2 (125441693): TNF receptor-associated factor 2 isoform X1 [K03173; EC 2.3.2.27]
  125427740: TNF receptor-associated factor 1-like [K03173; EC 2.3.2.27]
  TRADD (125443906): tumor necrosis factor receptor type 1-associated DEATH domain protein isoform X1 [K03171]
  BIRC2 (125430428): baculoviral IAP repeat-containing protein 2 [K16060]
  RIPK1 (125439120): receptor-interacting serine/threonine-protein kinase 1 [K02861; EC 2.7.11.1]
  GAPDH (125436454): glyceraldehyde-3-phosphate dehydrogenase [K00134; EC 1.2.1.12]
  TNFSF10 (125438099): tumor necrosis factor ligand superfamily member 10 [K04721]
  125441986: tumor necrosis factor receptor superfamily member 10B-like [K04722]
  FADD (125427570): FAS-associated death domain protein [K02373]
  RIPK3 (125445015): receptor-interacting serine/threonine-protein kinase 3 isoform X1 [K08847; EC 2.7.11.1]
  BAX (125445143): apoptosis regulator BAX [K02159]
  BAK1 (125433736): bcl-2 homologous antagonist/killer [K14021]
  125441153: cytochrome c [K08738]
  125426819: cytochrome c-like [K08738]
  BCL2 (125439074): apoptosis regulator Bcl-2 [K02161]
  CASP3 (125439786): caspase-3 [K02187; EC 3.4.22.56]
  125441779: caspase-3-like [K04397; EC 3.4.22.60]
  CASP7 (125437375): caspase-7 isoform X1 [K04397; EC 3.4.22.60]
  RHOB (125434040): rho-related GTP-binding protein RhoB [K07856]
  RHOH (125440129): rho-related GTP-binding protein RhoH [K07873]
  AKT3 (125426629): RAC-gamma serine/threonine-protein kinase [K04456; EC 2.7.11.1]
  AKT1 (125426854): RAC-alpha serine/threonine-protein kinase [K04456; EC 2.7.11.1]
  MLKL (125443600): mixed lineage kinase domain-like protein [K08849; EC 2.7.11.1]
  TXN2 (125435770): thioredoxin, mitochondrial [K03671]
  125436318: thioredoxin-like [K03671]
  PYCARD (125444315): apoptosis-associated speck-like protein containing a CARD [K12799]
  125446049: caspase-1-like [K01370; EC 3.4.22.36]
  125441657: interleukin-18-like isoform X1 [K05482]

Compounds on the reference map, across all species
Lipopolysaccharide; 1-Phosphatidyl-D-myo-inositol; 1-Phosphatidyl-1D-myo-inositol 3-phosphate; Phosphatidylinositol-3,4,5-trisphosphate; 1-Phosphatidyl-1D-myo-inositol 3,4-bisphosphate

Related pathways
  MAPK signaling pathway; Apoptosis; Necroptosis; NOD-like receptor signaling pathway
